Organism: Citrus clementina
Source: MapMan bin assignment (PLAZA 5.0)

Genes assigned to this bin (3):
- LOC18047770 (protein NRT1/ PTR FAMILY 4.6)
- LOC18045169 (protein NRT1/ PTR FAMILY 4.6)
- LOC18044968 (protein NRT1/ PTR FAMILY 4.2)

MapMan bin: Phytohormone action > abscisic acid > transport > abscisic acid transporter (AIT)
Identifier: 11.1.4.1
Parent bin: Phytohormone action > abscisic acid > transport
